Organism: Xenopus tropicalis

Receptors in cell-cell communication lists:
1. ntng1: listed by ConnectomeDB2025; inferred from the human pair; PMID 14595443, 23986473, 25411505

Ligand: lrrc4c